L-phenylalanine biosynthesis in Aquabacterium soli

Class: Amino-acid biosynthesis. Proteins placed by automatic annotation (unreviewed entries).

Sub-pathway: phenylpyruvate from prephenate
Step 1 of 1: prephenate dehydratase (EC 4.2.1.51); chorismate mutase (EC 5.4.99.5). Genes: pheA (EIP75_11280, A0A3R8S977)
  prephenate + H(+) = 3-phenylpyruvate + CO2 + H2O [RHEA:21648]
  chorismate = prephenate [RHEA:13897]
